One subsystem of 9785 (GEMsforTrophicLevels), a genome-scale metabolic model of Loxodonta africana: 4114 reactions and 590 genes (part 4 of 19).

- ATP [cytosol] + H2O [cytosol] + Isochenodeoxycholic acid; 3beta,7alpha-Dihydroxy-5beta-cholanic acid [cytosol] -> ADP [cytosol] + H+ [cytosol] + Pi [cytosol] + Isochenodeoxycholic acid; 3beta,7alpha-Dihydroxy-5beta-cholanic acid [extracellular]. Isochenodeoxycholic acid ABC bile acid transporter, encoded by ABCB11 or ABCC3 or ABCC2 or ABCC4. PMID 25210150, 26579438, 23506869.
- 2 Na+ [extracellular] + Isochenodeoxycholic acid; 3beta,7alpha-Dihydroxy-5beta-cholanic acid [extracellular] -> 2 Na+ [cytosol] + Isochenodeoxycholic acid; 3beta,7alpha-Dihydroxy-5beta-cholanic acid [cytosol]. Isochenodeoxycholic acid transport via sodium cotransport, encoded by SLC10A2 or SLC10A1. PMID 25210150, 26579438.
- HCO3- [cytosol] + Isochenodeoxycholic acid; 3beta,7alpha,12alpha-Trihydroxy-5beta-cholanic acid [extracellular] <-> HCO3- [extracellular] + Isochenodeoxycholic acid; 3beta,7alpha,12alpha-Trihydroxy-5beta-cholanic acid [cytosol]. Isocholic acid transport via bicarbonate countertransport, encoded by SLC51A or LOC100664997 or SLC51B. PMID 25210150, 26579438.
- ATP [cytosol] + H2O [cytosol] + Isochenodeoxycholic acid; 3beta,7alpha,12alpha-Trihydroxy-5beta-cholanic acid [cytosol] -> ADP [cytosol] + H+ [cytosol] + Pi [cytosol] + Isochenodeoxycholic acid; 3beta,7alpha,12alpha-Trihydroxy-5beta-cholanic acid [extracellular]. Isocholic acid ABC bile acid transporter, encoded by ABCB11 or ABCC3 or ABCC2 or ABCC4. PMID 25210150, 26579438, 23506869.
- 2 Na+ [extracellular] + Isochenodeoxycholic acid; 3beta,7alpha,12alpha-Trihydroxy-5beta-cholanic acid [extracellular] -> 2 Na+ [cytosol] + Isochenodeoxycholic acid; 3beta,7alpha,12alpha-Trihydroxy-5beta-cholanic acid [cytosol]. Isocholic acid transport via sodium cotransport, encoded by SLC10A2 or SLC10A1. PMID 25210150, 26579438.
- HCO3- [cytosol] + Lithocholic acid 3-sulfate [extracellular] <-> HCO3- [extracellular] + Lithocholic acid 3-sulfate [cytosol]. Lithocholic acid 3-sulfate transport via bicarbonate countertransport, encoded by LOC100664997. PMID 19131563.
- ATP [cytosol] + H2O [cytosol] + Lithocholic acid 3-sulfate [cytosol] -> ADP [cytosol] + H+ [cytosol] + Pi [cytosol] + Lithocholic acid 3-sulfate [extracellular]. Lithocholic acid 3-sulfate ABC bile acid transporter, encoded by ABCC3 or ABCC2 or ABCC4. PMID 19131563, 25210150.
- HCO3- [cytosol] + Taurocholic acid 3-sulfate [extracellular] <-> HCO3- [extracellular] + Taurocholic acid 3-sulfate [cytosol]. Taurocholic acid 3-sulfate transport via bicarbonate countertransport, encoded by LOC100664997. PMID 19131563.
- HCO3- [cytosol] + Taurochenodeoxycholic acid 3-sulfate [extracellular] <-> HCO3- [extracellular] + Taurochenodeoxycholic acid 3-sulfate [cytosol]. Taurochenodeoxycholic acid 3-sulfate transport via bicarbonate countertransport, encoded by LOC100664997. PMID 19131563.
- HCO3- [cytosol] + Taurodeoxycholic acid 3-sulfate [extracellular] <-> HCO3- [extracellular] + Taurodeoxycholic acid 3-sulfate [cytosol]. Taurodeoxycholic acid 3-sulfate transport via bicarbonate countertransport, encoded by LOC100664997. PMID 19131563.
- HCO3- [cytosol] + Taurohyocholic acid; N-(3alpha,6alpha,7alpha-Trihydroxy-5beta-cholan-24-oyl)taurine [extracellular] <-> HCO3- [extracellular] + Taurohyocholic acid; N-(3alpha,6alpha,7alpha-Trihydroxy-5beta-cholan-24-oyl)taurine [cytosol]. taurohyocholic acid transport via bicarbonate countertransport, encoded by SLC51A or LOC100664997 or SLC51B. PMID 25210150, 26579438.
- HCO3- [cytosol] + Tauroursodeoxycholic acid 3-sulfate [extracellular] <-> HCO3- [extracellular] + Tauroursodeoxycholic acid 3-sulfate [cytosol]. Tauroursodeoxycholic acid 3-sulfate transport via bicarbonate countertransport, encoded by LOC100664997. PMID 19131563.
- HCO3- [cytosol] + Ursocholic acid; 3alpha,7beta,12alpha-Trihydroxy-5beta-cholan-24-oic acid; 3alpha,7beta,12alpha-Trihydroxy-5beta-cholanic acid; 7beta-Hydroxyisocholic acid; 7-Epicholic acid [extracellular] <-> HCO3- [extracellular] + Ursocholic acid; 3alpha,7beta,12alpha-Trihydroxy-5beta-cholan-24-oic acid; 3alpha,7beta,12alpha-Trihydroxy-5beta-cholanic acid; 7beta-Hydroxyisocholic acid; 7-Epicholic acid [cytosol]. Ursocholic acid transport via bicarbonate countertransport, encoded by SLC51A or LOC100664997 or SLC51B. PMID 25210150, 26579438.
- HCO3- [cytosol] + Ursodeoxycholic acid 3-sulfate [extracellular] <-> HCO3- [extracellular] + Ursodeoxycholic acid 3-sulfate [cytosol]. Ursodeoxycholic acid 3-sulfate transport via bicarbonate countertransport, encoded by LOC100664997. PMID 19131563.
- HCO3- [cytosol] + ursodeoxycholate [extracellular] <-> HCO3- [extracellular] + ursodeoxycholate [cytosol]. Ursodeoxycholic acid transport via bicarbonate countertransport, encoded by SLC51A or LOC100664997 or SLC51B. PMID 25210150, 26579438.
- ATP [cytosol] + H2O [cytosol] + ursodeoxycholate [cytosol] -> ADP [cytosol] + H+ [cytosol] + Pi [cytosol] + ursodeoxycholate [extracellular]. Transport of Bile Acid, Ursodeoxycholate, Active Transport, encoded by ABCB11 or ABCC3 or ABCC2 or ABCC4. PMID 19498215.
- 2 Na+ [extracellular] + ursodeoxycholate [extracellular] -> 2 Na+ [cytosol] + ursodeoxycholate [cytosol]. Ursodeoxycholic acid transport via sodium cotransport, encoded by SLC10A2 or SLC10A1. PMID 25210150, 26579438.
- ATP [cytosol] + H2O [cytosol] + Ursodeoxycholic acid 3-sulfate [cytosol] -> ADP [cytosol] + H+ [cytosol] + Pi [cytosol] + Ursodeoxycholic acid 3-sulfate [extracellular]. Ursodeoxycholic acid 3-sulfate ABC bile acid transporter, encoded by ABCC3 or ABCC2 or ABCC4. PMID 19131563, 25210150.
- ATP [cytosol] + H2O [cytosol] + Ursocholic acid; 3alpha,7beta,12alpha-Trihydroxy-5beta-cholan-24-oic acid; 3alpha,7beta,12alpha-Trihydroxy-5beta-cholanic acid; 7beta-Hydroxyisocholic acid; 7-Epicholic acid [cytosol] -> ADP [cytosol] + H+ [cytosol] + Pi [cytosol] + Ursocholic acid; 3alpha,7beta,12alpha-Trihydroxy-5beta-cholan-24-oic acid; 3alpha,7beta,12alpha-Trihydroxy-5beta-cholanic acid; 7beta-Hydroxyisocholic acid; 7-Epicholic acid [extracellular]. Ursocholic acid ABC bile acid transporter, encoded by ABCB11 or ABCC3 or ABCC2 or ABCC4. PMID 25210150, 26579438, 23506869.
- 2 Na+ [extracellular] + Ursocholic acid; 3alpha,7beta,12alpha-Trihydroxy-5beta-cholan-24-oic acid; 3alpha,7beta,12alpha-Trihydroxy-5beta-cholanic acid; 7beta-Hydroxyisocholic acid; 7-Epicholic acid [extracellular] -> 2 Na+ [cytosol] + Ursocholic acid; 3alpha,7beta,12alpha-Trihydroxy-5beta-cholan-24-oic acid; 3alpha,7beta,12alpha-Trihydroxy-5beta-cholanic acid; 7beta-Hydroxyisocholic acid; 7-Epicholic acid [cytosol]. Ursocholic acid transport via sodium cotransport, encoded by SLC10A2 or SLC10A1. PMID 25210150, 26579438.
- ATP [cytosol] + H2O [cytosol] + Tauroursodeoxycholic acid 3-sulfate [cytosol] -> ADP [cytosol] + H+ [cytosol] + Pi [cytosol] + Tauroursodeoxycholic acid 3-sulfate [extracellular]. Tauroursodeoxycholic acid 3-sulfate ABC bile acid transporter, encoded by ABCC3 or ABCC2 or ABCC4. PMID 19131563, 25210150.
- ATP [cytosol] + H2O [cytosol] + Taurohyocholic acid; N-(3alpha,6alpha,7alpha-Trihydroxy-5beta-cholan-24-oyl)taurine [cytosol] -> ADP [cytosol] + H+ [cytosol] + Pi [cytosol] + Taurohyocholic acid; N-(3alpha,6alpha,7alpha-Trihydroxy-5beta-cholan-24-oyl)taurine [extracellular]. taurohyocholic acid ABC bile acid transporter, encoded by ABCB11 or ABCC3 or ABCC2. PMID 25210150, 26579438.
- 2 Na+ [extracellular] + Taurohyocholic acid; N-(3alpha,6alpha,7alpha-Trihydroxy-5beta-cholan-24-oyl)taurine [extracellular] -> 2 Na+ [cytosol] + Taurohyocholic acid; N-(3alpha,6alpha,7alpha-Trihydroxy-5beta-cholan-24-oyl)taurine [cytosol]. taurohyocholic acid transport via sodium cotransport, encoded by SLC10A2 or SLC10A1. PMID 25210150, 26579438.
- ATP [cytosol] + H2O [cytosol] + Taurodeoxycholic acid 3-sulfate [cytosol] -> ADP [cytosol] + H+ [cytosol] + Pi [cytosol] + Taurodeoxycholic acid 3-sulfate [extracellular]. Taurodeoxycholic acid 3-sulfate ABC bile acid transporter, encoded by ABCC3 or ABCC2 or ABCC4. PMID 19131563, 25210150.
- ATP [cytosol] + H2O [cytosol] + Taurochenodeoxycholic acid 3-sulfate [cytosol] -> ADP [cytosol] + H+ [cytosol] + Pi [cytosol] + Taurochenodeoxycholic acid 3-sulfate [extracellular]. Taurochenodeoxycholic acid 3-sulfate ABC bile acid transporter, encoded by ABCC3 or ABCC2 or ABCC4. PMID 19131563, 25210150.
- ATP [cytosol] + H2O [cytosol] + Taurocholic acid 3-sulfate [cytosol] -> ADP [cytosol] + H+ [cytosol] + Pi [cytosol] + Taurocholic acid 3-sulfate [extracellular]. Taurocholic acid 3-sulfate ABC bile acid transporter, encoded by ABCC3 or ABCC2 or ABCC4. PMID 19131563, 25210150.
- ATP [cytosol] + H2O [cytosol] + sulfochenodeoxycholate [cytosol] -> ADP [cytosol] + H+ [cytosol] + Pi [cytosol] + sulfochenodeoxycholate [extracellular]. Transport of Bile Acid, Sulfochenodeoxycholate, Active Transport, encoded by ABCC3 or ABCC2 or ABCC4. PMID 19498215.
- 2 Na+ [extracellular] + sulfochenodeoxycholate [extracellular] -> 2 Na+ [cytosol] + sulfochenodeoxycholate [cytosol]. HMR_5439, encoded by SLC10A2 or SLC10A1. PMID 11076396, 11819755, 17404808, 6384004.
- triiodothyronine [cytosol] <-> triiodothyronine [extracellular]. HMR_6056, encoded by SLC16A2. PMID 12883891, 12856180, 11023036, 1554704, 18021224, 4553030, 793184, 8725559, 8781017, 12739169.
- triiodothyronine [cytosol] <-> triiodothyronine [endoplasmic reticulum]. HMR_6797, no gene assigned.
- HCO3- [cytosol] + prostaglandin E2 [extracellular] -> HCO3- [extracellular] + prostaglandin E2 [cytosol]. HMR_6101, encoded by SLCO4A1 or SLCO2A1 or SLCO1A2 or SLCO3A1.
- ATP [cytosol] + H2O [cytosol] + prostaglandin E2 [cytosol] -> ADP [cytosol] + H+ [cytosol] + Pi [cytosol] + prostaglandin E2 [extracellular]. HMR_8935, encoded by ABCC4.
- prostaglandin E2 [extracellular] -> prostaglandin E2 [cytosol]. HMR_6246, encoded by SLC22A3 or SLCO2A1 or SLC22A2 or SLC22A1 or SLCO3A1. PMID 12883891, 12856180, 11023036, 1554704, 18021224, 4553030, 793184, 8725559, 8781017, 12739169.
- prostaglandin E2 [endoplasmic reticulum] <-> prostaglandin E2 [cytosol]. Transport of Prostaglandin E2, Endoplasmatic Reticulum (EC 6.2.1.2), no gene assigned.
- prostaglandin E2 [mitochondria] <-> prostaglandin E2 [cytosol]. Transport of Prostaglandin E2, Mitochondrial, no gene assigned.
- chloride [extracellular] + HCO3- [cytosol] -> chloride [cytosol] + HCO3- [extracellular]. HMR_6525, encoded by SLC4A9 or SLC26A3 or ENSLAFG00000004808 or SLC4A1 or SLC4A3 or SLC4A2 or SLC26A4.
- 2 chloride [extracellular] + HCO3- [cytosol] -> 2 chloride [cytosol] + HCO3- [extracellular]. HMR_6532, encoded by SLC4A10 or SLC4A8 or ENSLAFG00000028729.
- chloride [extracellular] + 2 HCO3- [cytosol] -> chloride [cytosol] + 2 HCO3- [extracellular]. HMR_6534, encoded by SLC26A9 or SLC26A8 or SLC26A7 or SLC26A2.
- estradiol-17beta 3-glucuronide [extracellular] + HCO3- [cytosol] -> estradiol-17beta 3-glucuronide [cytosol] + HCO3- [extracellular]. HMR_7651, encoded by SLCO4A1 or SLCO1C1 or SLCO1A2 or LOC100664997.
- ATP [cytosol] + estradiol-17beta 3-glucuronide [cytosol] + H2O [cytosol] -> ADP [cytosol] + estradiol-17beta 3-glucuronide [extracellular] + H+ [cytosol] + Pi [cytosol]. HMR_7650, encoded by ABCC4.
- estradiol-17beta 3-glucuronide [cytosol] <-> estradiol-17beta 3-glucuronide [endoplasmic reticulum]. HMR_7649, encoded by SLCO4A1 or SLCO1C1 or SLCO1A2 or LOC100664997.
- 2 HCO3- [cytosol] + Na+ [cytosol] -> 2 HCO3- [extracellular] + Na+ [extracellular]. HMR_8076, encoded by SLC4A9 or SLC4A7 or SLC4A4 or SLC4A5.
- 3 HCO3- [cytosol] + Na+ [cytosol] -> 3 HCO3- [extracellular] + Na+ [extracellular]. HMR_8077, encoded by SLC4A9 or SLC4A7 or SLC4A4 or SLC4A5.
- HCO3- [cytosol] + leukotriene C4 [extracellular] -> HCO3- [extracellular] + leukotriene C4 [cytosol]. HMR_8551, encoded by LOC100664997.
- leukotriene C4 [cytosol] -> leukotriene C4 [extracellular]. HMR_1082, encoded by ABCC1. PMID 2753893, 10064732.
- bilirubin [extracellular] + HCO3- [cytosol] -> bilirubin [cytosol] + HCO3- [extracellular]. HMR_8635, encoded by LOC100664997.
- glycocholate [extracellular] + HCO3- [cytosol] -> glycocholate [cytosol] + HCO3- [extracellular]. HMR_8879, encoded by SLCO1A2 or LOC100664997.
- glycocholate [cytosol] + lepidimoide [cytosol] <-> glycocholate [extracellular] + lepidimoide [extracellular]. HMR_1852, encoded by SLC10A1. PMID 15975683.
- glycocholate [extracellular] <-> glycocholate [cytosol]. Bile Acid Intracellular Transport (EC 2.4.1.88), no gene assigned.
- glycocholate [peroxisome] <-> glycocholate [cytosol]. Bile Acid Intracellular Transport, no gene assigned.
- glycochenodeoxycholate [cytosol] + lepidimoide [cytosol] <-> glycochenodeoxycholate [extracellular] + lepidimoide [extracellular]. HMR_1859, no gene assigned.
- glycochenodeoxycholate [extracellular] <-> glycochenodeoxycholate [cytosol]. Bile Acid Intracellular Transport (EC 1.14.19.1), no gene assigned.
- glycochenodeoxycholate [peroxisome] <-> glycochenodeoxycholate [cytosol]. Bile Acid Intracellular Transport (EC 1.14.19.1), no gene assigned.
- HCO3- [cytosol] + prostaglandin D2 [extracellular] -> HCO3- [extracellular] + prostaglandin D2 [cytosol]. HMR_8932, encoded by SLCO2A1.
- prostaglandin D2 [cytosol] <-> prostaglandin D2 [endoplasmic reticulum]. HMR 1331, no gene assigned.
- HCO3- [cytosol] + prostaglandin E1 [extracellular] -> HCO3- [extracellular] + prostaglandin E1 [cytosol]. HMR_8933, encoded by SLCO2A1.
- ATP [cytosol] + H2O [cytosol] + prostaglandin E1 [cytosol] -> ADP [cytosol] + H+ [cytosol] + Pi [cytosol] + prostaglandin E1 [extracellular]. HMR_8934, encoded by ABCC4.
- prostaglandin E1 [extracellular] -> prostaglandin E1 [cytosol]. HMR_6268, encoded by SLCO2A1 or SLCO3A1. PMID 12883891, 12856180, 11023036, 1554704, 18021224, 4553030, 793184, 8725559, 8781017, 12739169.
- HCO3- [cytosol] + prostaglandin H2 [extracellular] -> HCO3- [extracellular] + prostaglandin H2 [cytosol]. HMR_8936, encoded by SLCO2A1.
- prostaglandin H2 [cytosol] <-> prostaglandin H2 [endoplasmic reticulum]. HMR 1311, no gene assigned.
- HCO3- [cytosol] + prostaglandin I2 [extracellular] -> HCO3- [extracellular] + prostaglandin I2 [cytosol]. HMR_8937, no gene assigned.
- prostaglandin I2 [cytosol] <-> prostaglandin I2 [endoplasmic reticulum]. HMR_1309, no gene assigned.
- prostaglandin I2 <-> 15-Keto-Prostaglandin F2A in the cytosol. Formation of Prostaglandin I2, no gene assigned. PMID 21962087.
- L-lactate [extracellular] + 15-Keto-Prostaglandin F2A [cytosol] <-> L-lactate [cytosol] + 15-Keto-Prostaglandin F2A [extracellular]. Transport of 15-Keto-Prostaglandin F2A, Lactate Antiport (EC 3.1.1.4), no gene assigned. PMID 11997326.
- L-lactate [cytosol] + pyruvate [extracellular] <-> L-lactate [extracellular] + pyruvate [cytosol]. HMR_6018, encoded by SLC16A6 or SLC16A3 or SLC16A7 or SLC16A8 or SLC16A5 or LOC100674041. PMID 12739169.
- H+ [extracellular] + L-lactate [extracellular] -> H+ [cytosol] + L-lactate [cytosol]. HMR_5998, encoded by SLC16A6 or SLC16A3 or SLC16A7 or SLC16A8 or SLC16A5 or LOC100674041. PMID 12739169, 18305372.
- acetate [extracellular] + L-lactate [cytosol] <-> acetate [cytosol] + L-lactate [extracellular]. HMR_6033, encoded by SLC16A6 or SLC16A3 or SLC16A7 or SLC16A8 or SLC16A5 or LOC100674041. PMID 12739169.
- acetate [cytosol] + pyruvate [extracellular] <-> acetate [extracellular] + pyruvate [cytosol]. HMR_6015, encoded by SLC16A6 or SLC16A3 or SLC16A7 or SLC16A8 or SLC16A5 or LOC100674041. PMID 12739169.
- acetate [extracellular] + H+ [extracellular] -> acetate [cytosol] + H+ [cytosol]. HMR_4935, encoded by SLC16A6 or SLC16A3 or SLC16A7 or SLC16A8 or SLC16A5 or LOC100674041. PMID 12107270, 12739169, 12829793, 17173541, 17245649, 18305372, 18375207, 8476015, 8557697, 9651205, 9786900.
- acetate [cytosol] + formate [extracellular] <-> acetate [extracellular] + formate [cytosol]. HMR_6031, encoded by SLC16A6 or SLC16A3 or SLC16A7 or SLC16A8 or SLC16A5 or LOC100674041. PMID 12739169.
- acetate [cytosol] + propanoate [extracellular] <-> acetate [extracellular] + propanoate [cytosol]. HMR_6032, encoded by SLC16A6 or SLC16A3 or SLC16A7 or SLC16A8 or SLC16A5 or LOC100674041. PMID 12739169.
- acetate [cytosol] + butyrate [extracellular] <-> acetate [extracellular] + butyrate [cytosol]. HMR_6034, encoded by SLC16A6 or SLC16A3 or SLC16A7 or SLC16A8 or SLC16A5 or LOC100674041. PMID 12739169.
- acetate [cytosol] + retinoate [extracellular] <-> acetate [extracellular] + retinoate [cytosol]. HMR_6035, encoded by SLC16A6 or SLC16A3 or SLC16A7 or SLC16A8 or SLC16A5 or LOC100674041. PMID 12739169.
- pyruvate [cytosol] + retinoate [extracellular] <-> pyruvate [extracellular] + retinoate [cytosol]. HMR_6020, encoded by SLC16A6 or SLC16A3 or SLC16A7 or SLC16A8 or SLC16A5 or LOC100674041. PMID 12739169.
- H+ [extracellular] + pyruvate [extracellular] -> H+ [cytosol] + pyruvate [cytosol]. HMR_4928, encoded by SLC16A6 or SLC16A3 or SLC16A7 or SLC16A8 or SLC16A5 or LOC100674041. PMID 12739169, 18305372.
- formate [cytosol] + pyruvate [extracellular] <-> formate [extracellular] + pyruvate [cytosol]. HMR_6016, encoded by SLC16A6 or SLC16A3 or SLC16A7 or SLC16A8 or SLC16A5 or LOC100674041. PMID 12739169.
- formate [cytosol] + propanoate [extracellular] <-> formate [extracellular] + propanoate [cytosol]. HMR_6037, encoded by SLC16A6 or SLC16A3 or SLC16A7 or SLC16A8 or SLC16A5 or LOC100674041. PMID 12739169.
- formate [extracellular] + L-lactate [cytosol] <-> formate [cytosol] + L-lactate [extracellular]. HMR_6038, encoded by SLC16A6 or SLC16A3 or SLC16A7 or SLC16A8 or SLC16A5 or LOC100674041. PMID 12739169.
- butyrate [cytosol] + formate [extracellular] <-> butyrate [extracellular] + formate [cytosol]. HMR_6039, encoded by SLC16A6 or SLC16A3 or SLC16A7 or SLC16A8 or SLC16A5 or LOC100674041. PMID 12739169.
- butyrate [cytosol] + propanoate [extracellular] <-> butyrate [extracellular] + propanoate [cytosol]. HMR_6043, encoded by SLC16A6 or SLC16A3 or SLC16A7 or SLC16A8 or SLC16A5 or LOC100674041. PMID 12739169.
- butyrate [extracellular] + L-lactate [cytosol] <-> butyrate [cytosol] + L-lactate [extracellular]. HMR_6048, encoded by SLC16A6 or SLC16A3 or SLC16A7 or SLC16A8 or SLC16A5 or LOC100674041. PMID 12739169.
- butyrate [cytosol] + retinoate [extracellular] <-> butyrate [extracellular] + retinoate [cytosol]. HMR_6051, encoded by SLC16A6 or SLC16A3 or SLC16A7 or SLC16A8 or SLC16A5 or LOC100674041. PMID 12739169.
- butyrate [extracellular] + Na+ [extracellular] <-> butyrate [cytosol] + Na+ [cytosol]. Butyrate Transport by Smct1, encoded by SLC5A8.
- butyrate [cytosol] + H+ [cytosol] <-> H+ [mitochondria] + butyrate [mitochondria]. Butyrate Mitochondrial Transport via Proton Symport, Reversible, encoded by LOC100674041.
- butyrate [extracellular] + H+ [extracellular] <-> butyrate [cytosol] + H+ [cytosol]. Butyrate Transport via Proton Symport, Reversible, encoded by LOC100674041. PMID 10510291, 11827462, 12739169, 7835905, 8476015, 9508842, 9649795, 9824713.
- formate [cytosol] + retinoate [extracellular] <-> formate [extracellular] + retinoate [cytosol]. HMR_6040, encoded by SLC16A6 or SLC16A3 or SLC16A7 or SLC16A8 or SLC16A5 or LOC100674041. PMID 12739169.
- propanoate [cytosol] + retinoate [extracellular] <-> propanoate [extracellular] + retinoate [cytosol]. HMR_6044, encoded by SLC16A6 or SLC16A3 or SLC16A7 or SLC16A8 or SLC16A5 or LOC100674041. PMID 12739169.
- propanoate [cytosol] + pyruvate [extracellular] <-> propanoate [extracellular] + pyruvate [cytosol]. HMR_6017, encoded by SLC16A6 or SLC16A3 or SLC16A7 or SLC16A8 or SLC16A5 or LOC100674041. PMID 12739169.
- L-lactate [cytosol] + propanoate [extracellular] <-> L-lactate [extracellular] + propanoate [cytosol]. HMR_6042, encoded by SLC16A6 or SLC16A3 or SLC16A7 or SLC16A8 or SLC16A5 or LOC100674041. PMID 12739169.
- L-lactate [cytosol] + retinoate [extracellular] <-> L-lactate [extracellular] + retinoate [cytosol]. HMR_6049, encoded by SLC16A6 or SLC16A3 or SLC16A7 or SLC16A8 or SLC16A5 or LOC100674041. PMID 12739169.
- L-lactate [extracellular] + Na+ [extracellular] -> L-lactate [cytosol] + Na+ [cytosol]. HMR_8515, encoded by SLC5A8.
- L-lactate [cytosol] + urate [extracellular] -> L-lactate [extracellular] + urate [cytosol]. HMR 9622, encoded by SLC22A12.
- L-lactate [extracellular] + prostaglandin A2 [cytosol] <-> L-lactate [cytosol] + prostaglandin A2 [extracellular]. Transport of Prostaglandin A2, Lactate Antiport, no gene assigned. PMID 11997326.
- H+ [cytosol] + L-lactate [cytosol] <-> H+ [mitochondria] + L-lactate [mitochondria]. HMR_5411, encoded by LOC100674041. PMID 12811560, 18305372.
- H+ [cytosol] + L-lactate [cytosol] <-> H+ [peroxisome] + L-lactate [peroxisome]. HMR_3007, encoded by LOC100674041. PMID 12739169, 18305372.
- L-lactate [peroxisome] -> L-lactate [cytosol]. Lactate Transport, no gene assigned.
- L-lactate [cytosol] -> L-lactate [mitochondria]. Transport of L-Lactate via Diffusion, Mitochondrial (EC 2.3.1.21), encoded by AQP9. PMID 12096044, 16126913, 9733774.
- L-lactate [extracellular] + prostaglandin J2 [cytosol] <-> L-lactate [cytosol] + prostaglandin J2 [extracellular]. Transport of Prostaglandin J2, Lactate Antiport, no gene assigned. PMID 11997326.
- L-lactate [extracellular] + prostaglandin E3 [cytosol] <-> L-lactate [cytosol] + prostaglandin E3 [extracellular]. Transport of Prostaglandin E3, Lactate Antiport, no gene assigned. PMID 11997326.
- 6-oxo-prostaglandin F1alpha [cytosol] + L-lactate [extracellular] <-> L-lactate [cytosol] + 6-oxo-prostaglandin F1alpha [extracellular]. Transport of 6-Oxo-Prostaglandin F1Alpha, Lactate Antiport, no gene assigned. PMID 11997326.
- 15-deoxy-PGD2 [cytosol] + L-lactate [extracellular] <-> L-lactate [cytosol] + 15-deoxy-PGD2 [extracellular]. Transport of 15-Deoxy-Pgd2, Antiport with Lactate, no gene assigned. PMID 11997326.
- prostaglandin E3 [cytosol] <-> prostaglandin E3 [extracellular]. HMR_6269, no gene assigned. PMID 12883891, 12856180, 11023036, 1554704, 18021224, 4553030, 793184, 8725559, 8781017, 12739169.
- prostaglandin J2 [cytosol] <-> prostaglandin J2 [extracellular]. Transport of Prostaglandin J2, Diffusion, no gene assigned.
- prostaglandin A2 [cytosol] <-> prostaglandin A2 [extracellular]. HMR_6260, no gene assigned. PMID 12883891, 12856180, 11023036, 1554704, 18021224, 4553030, 793184, 8725559, 8781017, 12739169.
- ATP [cytosol] + H2O [cytosol] + urate [cytosol] -> ADP [cytosol] + H+ [cytosol] + Pi [cytosol] + urate [extracellular]. HMR_5446, encoded by ABCC4. PMID 16586096.
- retinoate [cytosol] <-> retinoate [extracellular]. HMR_8721, no gene assigned.
- retinoate [cytosol] -> retinoate [endoplasmic reticulum]. HMR_8722, no gene assigned.
- retinoate [cytosol] <-> retinoate [nucleus]. Retinoate Transport, Nuclear (EC 1.5.1.12), no gene assigned. PMID 1503811.
- propanoate [cytosol] -> propanoate [mitochondria]. Propionate Transport, Diffusion, no gene assigned. PMID 8135845.
- Na+ [extracellular] + propanoate [extracellular] <-> Na+ [cytosol] + propanoate [cytosol]. Propionate Transport by Smct1, encoded by SLC5A8.
- propanoate [extracellular] -> propanoate [cytosol]. Propionate Transport, Diffusion, no gene assigned. PMID 8135845.
- H+ [cytosol] + pyruvate [cytosol] -> H+ [mitochondria] + pyruvate [mitochondria]. HMR_4926, encoded by MPC2 or MPC1 or MPC1L. PMID 12739169, 18305372.
- acetoacetate [cytosol] + pyruvate [mitochondria] <-> acetoacetate [mitochondria] + pyruvate [cytosol]. HMR_5426, no gene assigned.
- H+ [cytosol] + pyruvate [cytosol] <-> H+ [peroxisome] + pyruvate [peroxisome]. HMR_4930, encoded by SLC16A6 or SLC16A3 or SLC16A7 or SLC16A8 or SLC16A5 or LOC100674041. PMID 12739169, 18305372.
- Na+ [extracellular] + pyruvate [extracellular] <-> Na+ [cytosol] + pyruvate [cytosol]. Pyruvate Transport by Smct1, encoded by SLC5A8.
- chloride [extracellular] + 2 formate [cytosol] -> chloride [cytosol] + 2 formate [extracellular]. HMR_6529, encoded by SLC26A4.
- 2 chloride [extracellular] + formate [cytosol] -> 2 chloride [cytosol] + formate [extracellular]. HMR_8670, encoded by ENSLAFG00000028729.
- formate [cytosol] <-> formate [mitochondria]. HMR_4944, encoded by SLC19A1. PMID 11300510, 16171773, 18288723, 3768436, 911815.
- formate [cytosol] <-> formate [nucleus]. HMR_8871, no gene assigned.
- formate [cytosol] <-> formate [endoplasmic reticulum]. HMR_4942, encoded by SLC19A1. PMID 11300510, 16171773, 18288723, 3768436, 911815.
- acetate [cytosol] <-> acetate [mitochondria]. HMR_5292, encoded by SLC16A13 or SLC16A9 or SLC16A12. PMID 11004451, 911815.
- acetate [cytosol] + H+ [cytosol] <-> acetate [mitochondria] + H+ [mitochondria]. Acetate Mitochondrial Transport via Proton Symport (EC 2.1.1.4), no gene assigned. PMID 10198029, 15755952.
- acetate [peroxisome] <-> acetate [cytosol]. HMR_9679, no gene assigned.
- acetate [cytosol] <-> acetate [Golgi apparatus]. HMR_8496, encoded by SLC16A13 or SLC16A9 or SLC16A12.
- HCO3- [cytosol] <-> HCO3- [mitochondria]. Free Diffusion, no gene assigned. PMID 911815.
- glutathionyl-leukotriene C4 [cytosol] + HCO3- [cytosol] + Chenodeoxycholate [extracellular] -> glutathionyl-leukotriene C4 [extracellular] + HCO3- [extracellular] + Chenodeoxycholate [cytosol]. Resistance-Nodulation-Cell Division (Rnd) Tcdb:2.A.60.1.14, encoded by SLCO1A2. PMID 11076394, 11076396, 14579113.
- ATP [cytosol] + H2O [cytosol] + Chenodeoxycholate [cytosol] -> ADP [cytosol] + H+ [cytosol] + Pi [cytosol] + Chenodeoxycholate [extracellular]. ATP-Binding Cassette (ABC) Tcdb:3.A.1.208.2, encoded by ABCC2. PMID 14716480, 15209530, 15297262.
- 2 Na+ [extracellular] + Chenodeoxycholate [extracellular] -> 2 Na+ [cytosol] + Chenodeoxycholate [cytosol]. Glycoside-Pentoside-Hexuronide (Gph):Cation Symporter Tcdb:2.A.28.1.1, encoded by SLC10A1. PMID 11076396, 11819755, 17404808, 6384004.
- Chenodeoxycholate [cytosol] <-> Chenodeoxycholate [endoplasmic reticulum]. Facilitated Diffusion, no gene assigned. PMID 15975683.
- PAPS + Chenodeoxycholate -> H+ + PAP + sulfochenodeoxycholate in the cytosol. Formation of Sulfochenodeoxycholate, encoded by ENSLAFG00000025981 or ENSLAFG00000026535. PMID 19131563, 16949895.
- HCO3- [cytosol] + S-glutathionyl-2-4-dinitrobenzene [cytosol] + Chenodeoxycholate [extracellular] -> HCO3- [extracellular] + S-glutathionyl-2-4-dinitrobenzene [extracellular] + Chenodeoxycholate [cytosol]. Resistance-Nodulation-Cell Division (Rnd) Tcdb:2.A.60.1.14, encoded by SLCO1A2. PMID 11076394, 11076396, 14579113.
- HCO3- [cytosol] + S-glutathionyl-ethacrynic acid [cytosol] + Chenodeoxycholate [extracellular] -> HCO3- [extracellular] + S-glutathionyl-ethacrynic acid [extracellular] + Chenodeoxycholate [cytosol]. Resistance-Nodulation-Cell Division (Rnd) Tcdb:2.A.60.1.14, encoded by SLCO1A2. PMID 11076394, 11076396, 14579113.
- HCO3- [cytosol] + S-glutathionyl-ethacrynic acid [cytosol] + 10-HETE [extracellular] -> 10-HETE [cytosol] + HCO3- [extracellular] + S-glutathionyl-ethacrynic acid [extracellular]. Resistance-Nodulation-Cell Division (Rnd) Tcdb:2.A.60.1.5, encoded by LOC100664997. PMID 11076396, 14579113.
- coproporphyrin I [extracellular] + HCO3- [cytosol] -> coproporphyrin I [cytosol] + HCO3- [extracellular]. Transport by OATP1B Carriers into Extracellular Space, encoded by LOC100664997. PMID 26383540.
- coproporphyrin I [cytosol] <-> coproporphyrin I [extracellular]. HMR_9649, no gene assigned.
- ATP [cytosol] + coproporphyrin I [cytosol] + H2O [cytosol] -> ADP [cytosol] + coproporphyrin I [extracellular] + H+ [cytosol] + Pi [cytosol]. Transport by Atb Binding Cassette Transporter ABCc2 into Extracellular Space (EC 3.6.3.44), encoded by ABCC2. PMID 19656454.
- coproporphyrin III [extracellular] + HCO3- [cytosol] -> coproporphyrin III [cytosol] + HCO3- [extracellular]. Transport by OATP1B Carriers into Extracellular Space (EC 3.6.3.44), encoded by SLCO2B1 or LOC100664997. PMID 26383540.
- coproporphyrin III [cytosol] <-> coproporphyrin III [extracellular]. HMR_9650, no gene assigned.
- ATP [cytosol] + coproporphyrin III [cytosol] + H2O [cytosol] -> ADP [cytosol] + coproporphyrin III [extracellular] + H+ [cytosol] + Pi [cytosol]. Transport by Atb Binding Cassette Transporter ABCc2 into Extracellular Space, encoded by ABCB6 or ABCC2. PMID 19656454, 25573285.
- malonate [cytosol] <-> malonate [extracellular]. HMR 7903, no gene assigned.
- thyroxine [cytosol] <-> thyroxine [extracellular]. HMR_6055, encoded by SLC16A2 or SLCO4A1 or SLCO1C1 or SLCO3A1 or LOC100664997. PMID 12883891, 12856180, 11023036, 1554704, 18021224, 4553030, 793184, 8725559, 8781017, 12739169.
- 2 ATP [cytosol] + 2 H2O [cytosol] + sulfate [cytosol] -> 2 ADP [cytosol] + 2 H+ [cytosol] + 2 Pi [cytosol] + sulfate [extracellular]. HMR_1913, no gene assigned. PMID 15297262.
- 2 Na+ [extracellular] + sulfate [extracellular] -> 2 Na+ [cytosol] + sulfate [cytosol]. HMR_7699, encoded by SLC13A1 or SLC13A4.
- chloride [extracellular] + 2 sulfate [cytosol] -> chloride [cytosol] + 2 sulfate [extracellular]. HMR_6530, encoded by ENSLAFG00000028729.
- 3 Na+ [extracellular] + sulfate [extracellular] -> 3 Na+ [cytosol] + sulfate [cytosol]. HMR_7700, encoded by SLC13A1.
- sulfate [cytosol] <-> sulfate [lysosome]. HMR_7770, no gene assigned.
- sulfate [endoplasmic reticulum] <-> sulfate [cytosol]. HMR 9626, no gene assigned.
- ATP [cytosol] + H2O [cytosol] + sulfate [cytosol] -> ADP [cytosol] + H+ [cytosol] + Pi [cytosol] + sulfate [extracellular]. Active Transport (EC 4.1.3.6), no gene assigned. PMID 15297262.
- oxalate [cytosol] + 2 sulfate [extracellular] -> oxalate [extracellular] + 2 sulfate [cytosol]. HMR_8736, encoded by ENSLAFG00000028729.
- sulfate [cytosol] + 5-hydroxyindoleacetate [extracellular] <-> 5-hydroxyindoleacetate [cytosol] + sulfate [extracellular]. Transport of 5-Hydroxyindoleacetate, encoded by SLC4A1.
- 2 H+ [extracellular] + sulfate [extracellular] -> 2 H+ [cytosol] + sulfate [cytosol]. HMR_9590, encoded by SLC26A1 or SLC26A2.
- sulfate [cytosol] + quinolinate [extracellular] <-> quinolinate [cytosol] + sulfate [extracellular]. Transport of Quinolinic Acid, encoded by SLC22A6.
- methylmalonate [cytosol] + sulfate [extracellular] <-> sulfate [cytosol] + methylmalonate [extracellular]. Transport of Methylmalonate, Antiport with Sulphate, no gene assigned. PMID 18213522.
- methylmalonate [cytosol] + sulfite [extracellular] <-> sulfite [cytosol] + methylmalonate [extracellular]. Transport of Methylmalonate, Antiport with Sulphite, no gene assigned. PMID 18213522.
- methylmalonate [cytosol] + thiosulfate [extracellular] <-> thiosulfate [cytosol] + methylmalonate [extracellular]. Transport of Methylmalonate, Antiport with Thio-Sulphate, no gene assigned. PMID 18213522.
- methylmalonate [cytosol] + Pi [extracellular] <-> Pi [cytosol] + methylmalonate [extracellular]. Transport of Methylmalonate, Antiport with Phsophate, no gene assigned. PMID 18213522.
- Na+ [cytosol] + sulfite [cytosol] <-> Na+ [extracellular] + sulfite [extracellular]. HMR 3951, no gene assigned.
- 2 ferricytochrome C [mitochondria] + H2O [cytosol] + sulfite [cytosol] -> 2 ferrocytochrome C [mitochondria] + 2 H+ [cytosol] + sulfate [cytosol]. HMR_4184 (EC 1.8.2.1), encoded by SUOX. PMID 17459792.
- AKG [cytosol] + Indoxyl Sulfate [extracellular] -> AKG [extracellular] + Indoxyl Sulfate [cytosol]. Indoxyl Sulfate Transport into the Kidney via Oat1 (Slc22A6), encoded by SLC22A6. PMID 21476605, 21343587, 21303967.
- AKG [extracellular] + 2-Hydroxy-Glutarate [cytosol] <-> AKG [cytosol] + 2-Hydroxy-Glutarate [extracellular]. Transport of 2-Hydroxy-Glutarate, Extracellular, Antiport, encoded by SLC22A8.
- AKG [extracellular] + Glutarate [cytosol] <-> AKG [cytosol] + Glutarate [extracellular]. Transport of Glutarate, Extracellular, Antiport, encoded by SLC22A8.
- AKG [cytosol] + 5-hydroxytryptophol [extracellular] <-> 5-hydroxytryptophol [cytosol] + AKG [extracellular]. Transport by Oat1/Oat3 into Extracellular Space, encoded by SLC22A8 or SLC22A6. PMID 14737013.
- ATP [cytosol] + GSH [cytosol] + H2O [cytosol] -> ADP [cytosol] + GSH [mitochondria] + H+ [cytosol] + Pi [cytosol]. HMR_8771, no gene assigned.
- ATP [cytosol] + GSH [cytosol] + H2O [cytosol] -> ADP [cytosol] + GSH [extracellular] + H+ [cytosol] + Pi [cytosol]. HMR_5442, encoded by ABCC5.
- GSH [cytosol] -> GSH [peroxisome]. HMR_9014, no gene assigned.
- GSH [cytosol] <-> GSH [endoplasmic reticulum]. HMR_1035, no gene assigned.
- GSH [cytosol] -> GSH [extracellular]. Utilized Transport (EC 1.8.1.9), no gene assigned. PMID 15845416.
- 2-aminoadipate 6-semialdehyde [cytosol] + L-2-aminoadipate [mitochondria] <-> 2-aminoadipate 6-semialdehyde [mitochondria] + L-2-aminoadipate [cytosol]. HMR_4738, no gene assigned.
- L-2-aminoadipate [extracellular] <-> L-2-aminoadipate [cytosol]. Transport of L-2-Aminoadipate, no gene assigned.
- acetoacetate [cytosol] + H+ [cytosol] -> acetoacetate [mitochondria] + H+ [mitochondria]. HMR_4977, encoded by LOC100674041. PMID 12739169, 18305372.
- acetoacetate [cytosol] <-> acetoacetate [peroxisome]. Acetoacetate Intracellular Transport Unknown Mechanism (EC 2.3.1.16), no gene assigned.
- (R)-3-hydroxybutanoate [cytosol] + H+ [cytosol] -> (R)-3-hydroxybutanoate [mitochondria] + H+ [mitochondria]. HMR_5016, encoded by LOC100674041. PMID 12739169, 18305372.
- (R)-3-hydroxybutanoate [mitochondria] + H+ [inner mitochondria] -> (R)-3-hydroxybutanoate [cytosol] + H+ [mitochondria]. HMR_5015, no gene assigned.
- 2-hydroxybutyrate [extracellular] + H+ [extracellular] -> 2-hydroxybutyrate [cytosol] + H+ [cytosol]. HMR_8075, encoded by SLC16A3 or SLC16A7 or LOC100674041.
- hydroxide [extracellular] + THF [cytosol] <-> hydroxide [cytosol] + THF [extracellular]. HMR_7685, encoded by SLC19A1. PMID 9602167.
- hydroxide [cytosol] + thiamin-P [extracellular] <-> hydroxide [extracellular] + thiamin-P [cytosol]. HMR_7686, encoded by SLC19A1. PMID 9602167.
- 3 hydroxide [extracellular] + thiamin-PPP [cytosol] -> 3 hydroxide [cytosol] + thiamin-PPP [extracellular]. HMR_7687, encoded by SLC19A1. PMID 9602167.
- 20alpha-hydroxy-4-pregnen-3-one [extracellular] + hydroxide [cytosol] <-> 20alpha-hydroxy-4-pregnen-3-one [cytosol] + hydroxide [extracellular]. Hydroxyprogesterone Transport, Antiport, encoded by SLC19A1. PMID 17687501.
- 20alpha-hydroxy-4-pregnen-3-one [cytosol] <-> 20alpha-hydroxy-4-pregnen-3-one [extracellular]. HMR_7977, no gene assigned.
- 20alpha-hydroxy-4-pregnen-3-one [extracellular] + ATP [cytosol] + H2O [cytosol] + Na+ [extracellular] -> 20alpha-hydroxy-4-pregnen-3-one [cytosol] + ADP [cytosol] + H+ [cytosol] + Na+ [cytosol] + Pi [cytosol]. Hydroxyprogesterone Transport, Active, no gene assigned. PMID 14980004.
- 4-coumarate [cytosol] + hydroxide [extracellular] <-> hydroxide [cytosol] + 4-coumarate [extracellular]. Transport of Trans-4-Coumarate, Extracellular, encoded by SLC22A11. PMID 21538853, 17229912.
- hydroxide [cytosol] + 5,10-methylene-THF [extracellular] <-> 5,10-methylene-THF [cytosol] + hydroxide [extracellular]. Transport by Rfc into Extracellular Space, encoded by SLC19A1. PMID 12852262.
- 5,10-methylene-THF [cytosol] <-> 5,10-methylene-THF [mitochondria]. HMR_3950, no gene assigned.
- 5,10-methylene-THF [cytosol] + ATP [cytosol] + H2O [cytosol] -> ADP [cytosol] + H+ [cytosol] + Pi [cytosol] + 5,10-methylene-THF [extracellular]. Transport by ABCa11 into Extracellular Space, encoded by ABCC11 or ABCC5 or ABCC1 or ABCC2 or ABCC4 or ABCB4. PMID 21568705.
- H+ [extracellular] + 5,10-methylene-THF [extracellular] -> 5,10-methylene-THF [cytosol] + H+ [cytosol]. Transport by Pcet into Extracellular Space, encoded by SLC46A1. PMID 24653705, 23609145.
- 5,10-methylene-THF [extracellular] -> 5,10-methylene-THF [cytosol]. Transport by Folr into Extracellular Space (EC 3.6.3.44), encoded by LOC100665164 or LOC100674271 or LOC100674557. PMID 21568705.
- H2O [cytosol] + thiamin-P [extracellular] <-> H2O [extracellular] + thiamin-P [cytosol]. Thiamine Monophosphate Transport in via Anion Antiport, encoded by SLC19A1. PMID 10542220, 14770311.
- H2O [mitochondria] + thiamin-P [cytosol] <-> H2O [cytosol] + thiamin-P [mitochondria]. Thiamine Monophosphate Transport, Mitochondrial, no gene assigned. PMID 12014993, 9755848.
- thiamin-P [extracellular] <-> thiamin-P [cytosol]. Thiamine Monophosphate Transport (Passive - Red Blood Cell), no gene assigned. PMID 21749716.
- H2O [cytosol] + THF [extracellular] <-> H2O [extracellular] + THF [cytosol]. Tetrahydrofolate Transport via Anion Antiport, encoded by SLC19A1. PMID 11375437, 14770311.
- THF [cytosol] <-> THF [mitochondria]. HMR_3952, no gene assigned.
- THF [cytosol] <-> THF [lysosome]. HMR_8134, no gene assigned.
- chloride [extracellular] + Na+ [extracellular] -> chloride [cytosol] + Na+ [cytosol]. HMR_6524, encoded by SLC12A3.
- 2 chloride [extracellular] + Na+ [extracellular] + NH4+ [extracellular] -> 2 chloride [cytosol] + Na+ [cytosol] + NH4+ [cytosol]. HMR_6526, encoded by SLC12A2 or SLC12A1.
- chloride [extracellular] + NH4+ [extracellular] -> chloride [cytosol] + NH4+ [cytosol]. HMR_6527, encoded by SLC12A4 or SLC12A6 or SLC12A7.

Subsystem: Transport reactions